Organism: Drosophila melanogaster
EC: 4.2.1.3

## Reactions catalysed
Citric acid => Isocitric acid

Enzyme or complex: Cytoplasmic aconitate hydratase (Iron regulatory protein 1A, Irp-1A, UniProt Q9VCV4)